EMBL GEMs Streptomyces pathocidini NRRL B 24287: Xylan Metabolism
Organism: Streptomyces pathocidini NRRL B 24287
4 reactions and 1 gene.
The model file names no subsystems; reactions are grouped by the subsystem or pathway that their identifiers have in BiGG, VMH, KEGG or MetaCyc, so a group may be only a fragment of its pathway.

1. Alpha-glucuronidase, de-branching xylan
   H2O + Xylan (4 backbone units, 1 glcur side chain) <=> D-Glucuronate + Xylotetraose  (cytosol)

2. Exo-xylosidase
   3 H2O + Xylotetraose <=> 4 D-Xylose  (cytosol)
   Genes: WP_079101032.1

3. Exo-xylosidase
   2 H2O + Xylotriose <=> 3 D-Xylose  (cytosol)
   Genes: WP_079101032.1

4. Exo-xylosidase
   H2O + Xylobiose <=> 2 D-Xylose  (cytosol)
   Genes: WP_079101032.1